Organism: Mus musculus (translated from human by orthology)

Regulation collected from pathway and interaction resources:
1. Map3k14 (Mitogen-activated protein kinase kinase kinase 14) acts on [this gene product] [PhosphoPoint, SPIKE; PMID 14743216, 17145710]
2. Mkrn1 activates [this gene product] [SIGNOR; PMID 31640799]
3. Signalling regulators without a cited paper, each acts on [this gene product]: Aurkb [PhosphoSite, iPTMnet]
4. Signalling regulators without a cited paper, each activates [this gene product]: Eif1, Eif1a, Eif1ax, Eif2s2, Eif5, Eif5b, Eif6, Fgfr1, Rps6kb1 [Wang]
5. Ubiquitination at Lys107 by Mkrn1 [SIGNOR; PMID 31640799]
6. Phosphorylation at Thr118 by Aurkb [PhosphoSite]
7. Binding partners, no direction known: App [HINT, InnateDB; PMID 21244100, 21832049]; H2ac1 [HINT, SPIKE; PMID 20000738, 33961781]; H2ac12 [HINT, SPIKE; PMID 20000738, 33961781]; H2ac20 [HINT, SPIKE; PMID 20000738, 33961781]; H2ac21 [HINT, SPIKE; PMID 20000738, 33961781]; H2ac25 [HINT, SPIKE; PMID 20000738, 33961781]; H2ac4 [HINT, SPIKE; PMID 20000738, 33961781]; H2aj [HINT, SPIKE; PMID 20000738, 33961781]; H2ax [HINT, SPIKE; PMID 20000738, 33961781]; Hap1 [HPRD, Lit-BM-17, SPIKE; PMID 16169070, 21900206, 16713569]; Hip1 [HPRD, SPIKE; PMID 16169070]; Hist1h2af [HINT, SPIKE; PMID 20000738, 33961781]; Hist2h2aa1; Hist2h2aa2 [HINT, SPIKE; PMID 20000738, 33961781]; Kat7 [HPRD, SPIKE; PMID 16169070]; Pfn2 [HPRD, SPIKE; PMID 16169070]; Rpl35 [HINT, Wang; PMID 33961781, 35271311]; Rps12 [HINT, Wang; PMID 23636399, 25957688, 26155016, 27665925, 28723557, 28732596, 29143818, 29401259, 29875412, 31080011, 31160784, 32268098, 32680882, 32687489, 32744497, 32883864, 32908316, 32995777, 33009412, 33208940, 33289941, 33908345, 33961781, 35489072, 35732735, 36259929, 36951107, 37020024, 37733586, 37802027, 38227611, 38287194, 38641729]; Rps16 [HINT, Wang; PMID 33961781, 35271311]; Rps27a [HINT, Wang; PMID 29401259]; Rps29 [HINT, Wang; PMID 23636399, 25901680, 25957688, 26155016, 27665925, 28723557, 28732596, 29143818, 29401259, 29875412, 31080011, 31160784, 32268098, 32680882, 32687489, 32744497, 32883864, 32908316, 32995777, 33009412, 33208940, 33289941, 33908345, 35489072, 35732735, 36259929, 36951107, 37020024, 37733586, 37802027, 37992713, 38227611, 38287194, 38641729]; Rps3 [HINT, IntAct, Wang; PMID 23636399, 25901680, 25957688, 26155016, 27665925, 28723557, 28732596, 29143818, 29401259, 29875412, 31080011, 31160784, 32268098, 32680882, 32687489, 32744497, 32883864, 32908316, 32995777, 33009412, 33208940, 33289941, 33908345, 33961781, 35489072, 35732735, 36259929, 36302773, 36951107, 37020024, 37733586, 37802027, 37992713, 38227611, 38287194, 38641729, 30021884]

Target: Rps10
Identifier: P63325
Protein name: Small ribosomal subunit protein eS10